Mannose type O-glycan biosynthesis - Streptomyces pluripotens
KEGG pathway splu00515
Organism: Streptomyces pluripotens (Prokaryotes > Bacteria > Actinomycetota > Streptomyces)
Projected from a reference pathway through KEGG orthologs, so not all of it need apply to this organism.
Class: Metabolism > Glycan biosynthesis and metabolism

Reactions
* Dolichyl phosphate D-mannose + [Protein]-L-serine => (Man)1 (Ser/Thr)1. Dolichyl phosphate D-mannose + [Protein]-L-serine <=> Dolichyl phosphate + G13027 (R07620, EC 2.4.1.109). Catalysed by dolichyl-phosphate-mannose-protein mannosyltransferase: LK06_019610.
